Pathway: Ascorbate and aldarate metabolism - Psychroserpens ponticola
KEGG pathway ppon00053
Organism: Psychroserpens ponticola (Prokaryotes > Bacteria > Bacteroidota > Psychroserpens)
Derived from the reference map by orthology, which does not show that the pathway is active here.
Class: Metabolism > Carbohydrate metabolism

Reactions
UDP-glucose => UDP-glucuronate. UDP-glucose + H2O + 2 NAD+ <=> UDP-glucuronate + 2 NADH + 2 H+ (R00286, EC 1.1.1.22). Catalysed by UDPglucose 6-dehydrogenase: MUN68_016435.
D-Glucuronolactone <=> D-Glucarate. D-Glucuronolactone + NAD+ + 2 H2O <=> D-Glucarate + NADH + H+ (R02957, EC 1.2.1.3). Catalysed by aldehyde dehydrogenase (NAD+): MUN68_000640, MUN68_010430.
2,5-Dioxopentanoate <=> 2-Oxoglutarate. 2,5-Dioxopentanoate + NADP+ + H2O <=> 2-Oxoglutarate + NADPH + H+ (R00264, EC 1.2.1.3). Catalysed by aldehyde dehydrogenase (NAD+): MUN68_000640, MUN68_010430.
